N(7)-methylguanine-tRNA biosynthesis in Nitratireductor arenosus

Class: tRNA modification. Proteins placed by automatic annotation (unreviewed entries).

Member: tRNA (guanine(46)-N(7))-methyltransferase (EC 2.1.1.33). Genes: trmB (GN330_13245, A0A844QJS3)
  guanosine(46) in tRNA + S-adenosyl-L-methionine = N(7)-methylguanosine(46) in tRNA + S-adenosyl-L-homocysteine [RHEA:42708]
